Reactions with no subsystem in Shewanella mangrovi YQH10
Subsystem of EMBL GEMs Shewanella mangrovi YQH10, a genome-scale metabolic model of Shewanella mangrovi YQH10. It holds 18 reactions and 19 genes.

- H+ + Nicotinamide adenine dinucleotide - reduced + Ammonium + Pyruvate => L-Alanine + H2O + Nicotinamide adenine dinucleotide in the cytosol. L-alanine dehydrogenase (EC 1.4.1.1), encoded by WP_037442866.1.
- 0.000215957 10-Formyltetrahydrofolate + 0.497466 L-Alanine + 0.000215957 S-Adenosyl-L-methionine + 0.286451 L-Arginine + 0.233442 L-Asparagine + 0.233442 L-Aspartate + 52.4155 ATP + 0.00504062 Calcium + 0.00504062 Chloride + 0.000557809 Coenzyme A + 9.68419e-05 Co2+ + 0.129292 CTP + 0.000686609 Cu2+ + 0.0886878 L-Cysteine + 0.0253397 DATP + 0.0261638 DCTP + 0.0261638 DGTP + 0.0253397 DTTP + 0.000215957 Flavin adenine dinucleotide oxidized + 0.00650293 Fe2+ + 0.00756142 Fe3+ + 0.254849 L-Glutamine + 0.254849 L-Glutamate + 0.59329 Glycine + 0.208303 GTP + 47.0666 H2O + 0.0917461 L-Histidine + 0.281354 L-Isoleucine + 0.189029 Potassium + 0.436303 L-Leucine + 0.332324 L-Lysine + 0.148832 L-Methionine + 0.00840103 Magnesium + 0.000215957 5,10-Methylenetetrahydrofolate + 0.000669178 Mn2+ + 9.68419e-05 Menaquinol 8 + 0.00177318 Nicotinamide adenine dinucleotide + 0.000432883 Nicotinamide adenine dinucleotide phosphate + 0.179414 L-Phenylalanine + 0.214074 L-Proline + 0.000215957 Pyridoxal 5'-phosphate + 0.000215957 Riboflavin + 0.208977 L-Serine + 0.004201 Sulfate + 0.000215957 5,6,7,8-Tetrahydrofolate + 0.000215957 Thiamine diphosphate + 0.245675 L-Threonine + 0.0550478 L-Tryptophan + 0.133541 L-Tyrosine + 0.0968419 Undecaprenyl-diphospho-N-acetylmuramoyl-(N-acetylglucosamine)-L-ala-D-glu-meso-2,6-diaminopimeloyl-D-ala-D-ala + 0.139553 UTP + 0.409798 L-Valine + 0.000330231 Zinc => 52.2462 ADP + 52.2462 H+ + 52.242 Phosphate + 0.749462 Diphosphate in the cytosol. Biomass reaction, no gene assigned.
- Nicotinamide adenine dinucleotide + 1-Propanol <=> H+ + Nicotinamide adenine dinucleotide - reduced + Propanal in the cytosol. Alcohol dehydrogenase (propanol) (EC 1.1.1.202), encoded by WP_037439004.1.
- 2 S-Adenosyl-L-methionine + Coproporphyrinogen III + 2 Nicotinamide adenine dinucleotide phosphate - reduced + 2 Ferredoxin (oxidized form 4:2) => 2 CO2 + 2 5'-Deoxyadenosine + 2 H+ + 2 L-Methionine + 2 Nicotinamide adenine dinucleotide phosphate + Protoporphyrinogen IX + 2 Ferredoxin (reduced form 4:2) in the cytosol. Oxygen Independent coproporphyrinogen-III oxidase, encoded by WP_037441306.1.
- O-Acetyl-L-serine + Thiosulfate => Acetate + S-Sulfo-L-cysteine in the cytosol. CYSS2 (EC 2.5.1.47), encoded by WP_037442076.1.
- (S)-3-Hydroxydodecanoyl-CoA <=> H2O + Trans Dodec 2 enoyl CoA in the cytosol. 3 hydroxyacyl CoA dehydratase  3 hydroxydodecanoyl CoA, encoded by WP_037440830.1.
- H+ + Nicotinamide adenine dinucleotide phosphate - reduced + Flavodoxin (oxidized) - obsolete => Nicotinamide adenine dinucleotide phosphate + Flavodoxin (reduced) - obsolete in the cytosol. Flavodoxin reductase (NADPH) (EC 1.19.1.1, 1.19.1.), encoded by (WP_037439021.1 and WP_037442968.1) or (WP_037439193.1 and WP_037439526.1) or (WP_037442968.1 and WP_037443481.1).
- Glutaredoxin (oxidized) + 2 Reduced glutathione => Glutaredoxin (reduced) + Oxidized glutathione in the cytosol. Glutaredoxin reductase (EC 1.8.4.2), encoded by WP_037443047.1 or WP_037444789.1 or WP_037444952.1.
- Oxidized glutathione + 2 H2O <=> 2 Reduced glutathione + Hydrogen peroxide in the extracellular space. Glutathione peroxidase, encoded by WP_037438888.1.
- (S)-2-Acetolactate + H+ + Nicotinamide adenine dinucleotide phosphate - reduced => (R)-2,3-Dihydroxy-3-methylbutanoate + Nicotinamide adenine dinucleotide phosphate in the cytosol. Acetohydroxy acid isomeroreductase (EC 1.1.1.86), encoded by WP_037445620.1.
- 3-Oxohexanoyl-CoA + Coenzyme A => Acetyl-CoA + Butanoyl-CoA in the cytosol. 3-ketoacyl-CoA thiolase (EC 2.3.1.9), encoded by WP_037440085.1 or WP_037440844.1 or WP_037445552.1.
- Acetoacetyl-CoA + Acetyl-CoA + H2O => Coenzyme A + H+ + Hydroxymethylglutaryl CoA in the cytosol. Hydroxymethylglutaryl CoA synthase (ir) (EC 2.3.3.10), no gene assigned.
- 3-Oxooctanoyl-CoA + Coenzyme A => Acetyl-CoA + Hexanoyl-CoA (n-C6:0CoA) in the cytosol. 3-ketoacyl-CoA thiolase (EC 2.3.1.9), encoded by WP_037440085.1 or WP_037445552.1.
- 3-Oxodecanoyl-CoA + Coenzyme A => Acetyl-CoA + Octanoyl-CoA (n-C8:0CoA) in the cytosol. 3-ketoacyl-CoA thiolase (EC 2.3.1.9), encoded by WP_037440085.1 or WP_037445552.1.
- 3-Oxododecanoyl-CoA + Coenzyme A => Acetyl-CoA + Decanoyl-CoA (n-C10:0CoA) in the cytosol. 3-ketoacyl-CoA thiolase (EC 2.3.1.9), encoded by WP_037440085.1 or WP_037445552.1.
- 3-Oxotetradecanoyl-CoA + Coenzyme A => Acetyl-CoA + Dodecanoyl-CoA (n-C12:0CoA) in the cytosol. 3-ketoacyl-CoA thiolase (EC 2.3.1.9), encoded by WP_037440085.1 or WP_037445552.1.
- 3-Oxohexadecanoyl-CoA + Coenzyme A => Acetyl-CoA + Tetradecanoyl-CoA (n-C14:0CoA) in the cytosol. 3-ketoacyl-CoA thiolase (EC 2.3.1.9), encoded by WP_037440085.1 or WP_037445552.1.
- H2O + Phosphonate => H2 + Phosphate in the periplasm. Phosphonate hydrogenase (periplasm), encoded by WP_037439009.1.